AGORA2 Turicibacter sanguinis ERR1022280: Transport, extracellular (part 2 of 2)
Organism: Turicibacter sanguinis ERR1022280
125 reactions and 109 genes.

59. Glycyl-L-glutamate transport via ABC system (GLYGLUabc)
   ATP [cytosol] + Glycyl-L-glutamate [extracellular space] + H2O [cytosol] → ADP [cytosol] + Glycyl-L-glutamate [cytosol] + H+ [cytosol] + phosphate [cytosol]
   Genes: (ERR1022280.contigs.RAST.CDS.854 or ERR1022280.contigs.RAST.CDS.1595 or ERR1022280.contigs.RAST.CDS.813 or ERR1022280.contigs.RAST.CDS.1687) or (ERR1022280.contigs.RAST.CDS.852 or ERR1022280.contigs.RAST.CDS.811 or ERR1022280.contigs.RAST.CDS.1685 or ERR1022280.contigs.RAST.CDS.1593) or (ERR1022280.contigs.RAST.CDS.812 or ERR1022280.contigs.RAST.CDS.853 or ERR1022280.contigs.RAST.CDS.1594 or ERR1022280.contigs.RAST.CDS.1686) or (ERR1022280.contigs.RAST.CDS.850 or ERR1022280.contigs.RAST.CDS.809 or ERR1022280.contigs.RAST.CDS.1591 or ERR1022280.contigs.RAST.CDS.2069 or ERR1022280.contigs.RAST.CDS.1683)

60. Transport of Glycylleucine by the Apical Pept1 Amino Acid Transporters (GLYLEUPEPT1tc)
   Glycylleucine [extracellular space] + H+ [extracellular space] → Glycylleucine [cytosol] + H+ [cytosol]
   Genes: (ERR1022280.contigs.RAST.CDS.1687 or ERR1022280.contigs.RAST.CDS.854 or ERR1022280.contigs.RAST.CDS.813 or ERR1022280.contigs.RAST.CDS.1595) or (ERR1022280.contigs.RAST.CDS.1593 or ERR1022280.contigs.RAST.CDS.1685 or ERR1022280.contigs.RAST.CDS.811 or ERR1022280.contigs.RAST.CDS.852) or (ERR1022280.contigs.RAST.CDS.812 or ERR1022280.contigs.RAST.CDS.853 or ERR1022280.contigs.RAST.CDS.1594 or ERR1022280.contigs.RAST.CDS.1686) or (ERR1022280.contigs.RAST.CDS.2069 or ERR1022280.contigs.RAST.CDS.850 or ERR1022280.contigs.RAST.CDS.809 or ERR1022280.contigs.RAST.CDS.1591 or ERR1022280.contigs.RAST.CDS.1683)

61. Glycyl-L-methionine transport via ABC system (GLYMETabc)
   ATP [cytosol] + Glycyl-L-methionine [extracellular space] + H2O [cytosol] → ADP [cytosol] + Glycyl-L-methionine [cytosol] + H+ [cytosol] + phosphate [cytosol]
   Genes: (ERR1022280.contigs.RAST.CDS.1595 or ERR1022280.contigs.RAST.CDS.813 or ERR1022280.contigs.RAST.CDS.854 or ERR1022280.contigs.RAST.CDS.1687) or (ERR1022280.contigs.RAST.CDS.811 or ERR1022280.contigs.RAST.CDS.852 or ERR1022280.contigs.RAST.CDS.1593 or ERR1022280.contigs.RAST.CDS.1685) or (ERR1022280.contigs.RAST.CDS.812 or ERR1022280.contigs.RAST.CDS.853 or ERR1022280.contigs.RAST.CDS.1594 or ERR1022280.contigs.RAST.CDS.1686) or (ERR1022280.contigs.RAST.CDS.1683 or ERR1022280.contigs.RAST.CDS.2069 or ERR1022280.contigs.RAST.CDS.850 or ERR1022280.contigs.RAST.CDS.809 or ERR1022280.contigs.RAST.CDS.1591)

62. Glycyl-L-phenylalanine transport via ABC system (GLYPHEabc)
   ATP [cytosol] + Glycylphenylalanine [extracellular space] + H2O [cytosol] → ADP [cytosol] + Glycylphenylalanine [cytosol] + H+ [cytosol] + phosphate [cytosol]
   Genes: (ERR1022280.contigs.RAST.CDS.1687 or ERR1022280.contigs.RAST.CDS.854 or ERR1022280.contigs.RAST.CDS.813 or ERR1022280.contigs.RAST.CDS.1595) or (ERR1022280.contigs.RAST.CDS.1593 or ERR1022280.contigs.RAST.CDS.1685 or ERR1022280.contigs.RAST.CDS.811 or ERR1022280.contigs.RAST.CDS.852) or (ERR1022280.contigs.RAST.CDS.1594 or ERR1022280.contigs.RAST.CDS.1686 or ERR1022280.contigs.RAST.CDS.812 or ERR1022280.contigs.RAST.CDS.853) or (ERR1022280.contigs.RAST.CDS.2069 or ERR1022280.contigs.RAST.CDS.850 or ERR1022280.contigs.RAST.CDS.1591 or ERR1022280.contigs.RAST.CDS.809 or ERR1022280.contigs.RAST.CDS.1683)

63. Glycyl-L-proline transport via ABC system (GLYPROabc)
   ATP [cytosol] + Glycylproline [extracellular space] + H2O [cytosol] → ADP [cytosol] + Glycylproline [cytosol] + H+ [cytosol] + phosphate [cytosol]
   Genes: (ERR1022280.contigs.RAST.CDS.1687 or ERR1022280.contigs.RAST.CDS.854 or ERR1022280.contigs.RAST.CDS.813 or ERR1022280.contigs.RAST.CDS.1595) or (ERR1022280.contigs.RAST.CDS.852 or ERR1022280.contigs.RAST.CDS.811 or ERR1022280.contigs.RAST.CDS.1593 or ERR1022280.contigs.RAST.CDS.1685) or (ERR1022280.contigs.RAST.CDS.853 or ERR1022280.contigs.RAST.CDS.812 or ERR1022280.contigs.RAST.CDS.1686 or ERR1022280.contigs.RAST.CDS.1594) or (ERR1022280.contigs.RAST.CDS.1683 or ERR1022280.contigs.RAST.CDS.2069 or ERR1022280.contigs.RAST.CDS.809 or ERR1022280.contigs.RAST.CDS.1591 or ERR1022280.contigs.RAST.CDS.850)

64. Glycyl-L-tyrosine transport via ABC system (GLYTYRabc)
   ATP [cytosol] + Glycyl-L-tyrosine [extracellular space] + H2O [cytosol] → ADP [cytosol] + Glycyl-L-tyrosine [cytosol] + H+ [cytosol] + phosphate [cytosol]
   Genes: (ERR1022280.contigs.RAST.CDS.1687 or ERR1022280.contigs.RAST.CDS.1595 or ERR1022280.contigs.RAST.CDS.813 or ERR1022280.contigs.RAST.CDS.854) or (ERR1022280.contigs.RAST.CDS.852 or ERR1022280.contigs.RAST.CDS.811 or ERR1022280.contigs.RAST.CDS.1685 or ERR1022280.contigs.RAST.CDS.1593) or (ERR1022280.contigs.RAST.CDS.812 or ERR1022280.contigs.RAST.CDS.853 or ERR1022280.contigs.RAST.CDS.1686 or ERR1022280.contigs.RAST.CDS.1594) or (ERR1022280.contigs.RAST.CDS.1683 or ERR1022280.contigs.RAST.CDS.2069 or ERR1022280.contigs.RAST.CDS.850 or ERR1022280.contigs.RAST.CDS.1591 or ERR1022280.contigs.RAST.CDS.809)

65. H2O Transport via Diffusion (H2Ot)
   H2O [extracellular space] ⇌ H2O [cytosol]

66. Heme transport via ABC system (HEMEti), EC 3.6.3.41
   ATP [cytosol] + H2O [cytosol] + Protoheme [extracellular space] → ADP [cytosol] + H+ [cytosol] + Protoheme [cytosol] + phosphate [cytosol]

67. Mercury (Hg+2) ABC transporter (HG2abc)
   ATP [cytosol] + H2O [cytosol] + Hg2+ [cytosol] → ADP [cytosol] + H+ [cytosol] + Hg2+ [extracellular space] + phosphate [cytosol]
   Genes: ERR1022280.contigs.RAST.CDS.2689 or ERR1022280.contigs.RAST.CDS.2672 or ERR1022280.contigs.RAST.CDS.1740

68. L-histidine reversible transport via proton symport (HISt2r)
   H+ [extracellular space] + L-histidine [extracellular space] ⇌ H+ [cytosol] + L-histidine [cytosol]

69. Hypoxanthine transport irreversible (HYXNti)
   Hypoxanthine [extracellular space] → Hypoxanthine [cytosol]
   Genes: ERR1022280.contigs.RAST.CDS.1195

70. L-isoleucine reversible transport via proton symport (ILEt2r)
   H+ [extracellular space] + L-isoleucine [extracellular space] ⇌ H+ [cytosol] + L-isoleucine [cytosol]
   Genes: ERR1022280.contigs.RAST.CDS.3015 or ERR1022280.contigs.RAST.CDS.2175 or ERR1022280.contigs.RAST.CDS.396

71. Inosine Transport in via Proton Symport, Reversible (INSt2)
   H+ [extracellular space] + Inosine [extracellular space] ⇌ H+ [cytosol] + Inosine [cytosol]
   Genes: ERR1022280.contigs.RAST.CDS.2201

72. L-leucine reversible transport via proton symport (LEUt2r)
   H+ [extracellular space] + L-leucine [extracellular space] ⇌ H+ [cytosol] + L-leucine [cytosol]
   Genes: ERR1022280.contigs.RAST.CDS.396 or ERR1022280.contigs.RAST.CDS.2175 or ERR1022280.contigs.RAST.CDS.3015

73. L-Lactate Reversible Transport via Proton Symport (L_LACt2r)
   H+ [extracellular space] + L-lactate [extracellular space] ⇌ H+ [cytosol] + L-lactate [cytosol]

74. maltohexaose transport via ABC system (MALTHXabc)
   ATP [cytosol] + H2O [cytosol] + Maltohexaose [extracellular space] → ADP [cytosol] + H+ [cytosol] + Maltohexaose [cytosol] + phosphate [cytosol]
   Genes: ERR1022280.contigs.RAST.CDS.1349 or ERR1022280.contigs.RAST.CDS.1350 or (ERR1022280.contigs.RAST.CDS.947 or ERR1022280.contigs.RAST.CDS.1407 or ERR1022280.contigs.RAST.CDS.1348 or ERR1022280.contigs.RAST.CDS.2283)

75. Maltotriose transport via ABC system (MALTTRabc), EC 3.6.3
   ATP [cytosol] + H2O [cytosol] + maltotriose [extracellular space] → ADP [cytosol] + H+ [cytosol] + maltotriose [cytosol] + phosphate [cytosol]
   Genes: (ERR1022280.contigs.RAST.CDS.947 or ERR1022280.contigs.RAST.CDS.1407 or ERR1022280.contigs.RAST.CDS.1348 or ERR1022280.contigs.RAST.CDS.2283) and unknown gene and ERR1022280.contigs.RAST.CDS.1349 and ERR1022280.contigs.RAST.CDS.1350

76. maltose transport via ABC system (MALTabc), EC 3.6.3.19
   ATP [cytosol] + H2O [cytosol] + Maltose [extracellular space] → ADP [cytosol] + H+ [cytosol] + Maltose [cytosol] + phosphate [cytosol]
   Genes: (ERR1022280.contigs.RAST.CDS.1335 and unknown genes or ERR1022280.contigs.RAST.CDS.272 or (ERR1022280.contigs.RAST.CDS.1349 and ERR1022280.contigs.RAST.CDS.1350 and (ERR1022280.contigs.RAST.CDS.947 or ERR1022280.contigs.RAST.CDS.1348 or ERR1022280.contigs.RAST.CDS.1407 or ERR1022280.contigs.RAST.CDS.2283))

77. maltose transport via PEP:Pyr PTS (MALTpts)
   Maltose [extracellular space] + Phosphoenolpyruvate [cytosol] → Maltose 6-phosphate [cytosol] + Pyruvate [cytosol]
   Genes: unknown gene and (ERR1022280.contigs.RAST.CDS.185 or ERR1022280.contigs.RAST.CDS.1715) and (ERR1022280.contigs.RAST.CDS.185 or ERR1022280.contigs.RAST.CDS.1715) and ERR1022280.contigs.RAST.CDS.188

78. D-mannose transport via PEP:Pyr PTS (MANpts)
   D-Mannose [extracellular space] + Phosphoenolpyruvate [cytosol] → D-Mannose 6-phosphate [cytosol] + Pyruvate [cytosol]
   Genes: unknown gene and ERR1022280.contigs.RAST.CDS.188 and unknown genes

79. Melibiose transport in via symport, reversible (MELIBt2r)
   H+ [extracellular space] + Melibiose [extracellular space] ⇌ H+ [cytosol] + Melibiose [cytosol]
   Genes: ERR1022280.contigs.RAST.CDS.1400

80. L-methionyl-L-alanine transport via ABC system (METALAabc)
   ATP [cytosol] + H2O [cytosol] + L-methionyl-L-alanine [extracellular space] → ADP [cytosol] + H+ [cytosol] + L-methionyl-L-alanine [cytosol] + phosphate [cytosol]
   Genes: (ERR1022280.contigs.RAST.CDS.1687 or ERR1022280.contigs.RAST.CDS.854 or ERR1022280.contigs.RAST.CDS.813 or ERR1022280.contigs.RAST.CDS.1595) or (ERR1022280.contigs.RAST.CDS.852 or ERR1022280.contigs.RAST.CDS.811 or ERR1022280.contigs.RAST.CDS.1593 or ERR1022280.contigs.RAST.CDS.1685) or (ERR1022280.contigs.RAST.CDS.853 or ERR1022280.contigs.RAST.CDS.812 or ERR1022280.contigs.RAST.CDS.1594 or ERR1022280.contigs.RAST.CDS.1686) or (ERR1022280.contigs.RAST.CDS.1683 or ERR1022280.contigs.RAST.CDS.2069 or ERR1022280.contigs.RAST.CDS.1591 or ERR1022280.contigs.RAST.CDS.809 or ERR1022280.contigs.RAST.CDS.850)

81. D-methionine transport via ABC system (METDabc)
   ATP [cytosol] + H2O [cytosol] + D-Methionine [extracellular space] → ADP [cytosol] + H+ [cytosol] + D-Methionine [cytosol] + phosphate [cytosol]
   Genes: unknown gene and (ERR1022280.contigs.RAST.CDS.2500 or ERR1022280.contigs.RAST.CDS.2312) and (ERR1022280.contigs.RAST.CDS.2501 or ERR1022280.contigs.RAST.CDS.2313)

82. L-methionine S-oxide transport via ABC system (METSOX1abc)
   ATP [cytosol] + H2O [cytosol] + L-Methionine Sulfoxide [extracellular space] → ADP [cytosol] + H+ [cytosol] + L-Methionine Sulfoxide [cytosol] + phosphate [cytosol]
   Genes: unknown gene and (ERR1022280.contigs.RAST.CDS.2312 or ERR1022280.contigs.RAST.CDS.2500) and (ERR1022280.contigs.RAST.CDS.2313 or ERR1022280.contigs.RAST.CDS.2501)

83. L-methionine R-oxide transport via ABC system (METSOX2abc)
   ATP [cytosol] + H2O [cytosol] + L-methionine-R-sulfoxide [extracellular space] → ADP [cytosol] + H+ [cytosol] + L-methionine-R-sulfoxide [cytosol] + phosphate [cytosol]
   Genes: (ERR1022280.contigs.RAST.CDS.2312 or ERR1022280.contigs.RAST.CDS.2500) and unknown gene and (ERR1022280.contigs.RAST.CDS.2313 or ERR1022280.contigs.RAST.CDS.2501)

84. L-methionine transport via ABC system (METabc)
   ATP [cytosol] + H2O [cytosol] + L-methionine [extracellular space] → ADP [cytosol] + H+ [cytosol] + L-methionine [cytosol] + phosphate [cytosol]
   Genes: (ERR1022280.contigs.RAST.CDS.2313 or ERR1022280.contigs.RAST.CDS.2501) and (ERR1022280.contigs.RAST.CDS.2500 or ERR1022280.contigs.RAST.CDS.2312) and unknown gene

85. Menaquinone secretion (menaquinone 7) (MK7te)
   Menaquinone 7 [extracellular space] → Menaquinone 7 [cytosol]

86. mannitol transport via PEP:Pyr PTS (MNLpts)
   D-Mannitol [extracellular space] + Phosphoenolpyruvate [cytosol] → D-Mannitol 1-phosphate [cytosol] + Pyruvate [cytosol]
   Genes: ERR1022280.contigs.RAST.CDS.188 and unknown genes

87. manganese transport in via proton symport (MNt2)
   H+ [extracellular space] + Mn2+ [extracellular space] → H+ [cytosol] + Mn2+ [cytosol]

88. Sodium Proton Antiporter (H:Na Is 1:1) (NAt3_1)
   H+ [extracellular space] + Sodium [cytosol] ⇌ H+ [cytosol] + Sodium [extracellular space]
   Genes: (ERR1022280.contigs.RAST.CDS.3012 or ERR1022280.contigs.RAST.CDS.1553) or (ERR1022280.contigs.RAST.CDS.1748 and (ERR1022280.contigs.RAST.CDS.3012 or ERR1022280.contigs.RAST.CDS.1553))

89. Transport of Ammonium ion (NH4tb), EC 3.2.1.18
   Ammonium [extracellular space] ⇌ Ammonium [cytosol]

90. NMN permease (NMNP)
   NMN [extracellular space] → NMN [cytosol]

91. O2 transport in via diffusion (O2t5i)
   O2 [extracellular space] → O2 [cytosol]

92. Lead (Pb+2) ABC transporter (PBt)
   ATP [cytosol] + H2O [cytosol] + Lead [cytosol] → ADP [cytosol] + H+ [cytosol] + Lead [extracellular space] + phosphate [cytosol]
   Genes: ERR1022280.contigs.RAST.CDS.2689 or ERR1022280.contigs.RAST.CDS.2672 or ERR1022280.contigs.RAST.CDS.1740

93. L-phenylalanine reversible transport via proton symport (PHEt2r)
   H+ [extracellular space] + L-phenylalanine [extracellular space] ⇌ H+ [cytosol] + L-phenylalanine [cytosol]

94. phosphate transport via ABC system (PIabc), EC 3.6.3.27
   ATP [cytosol] + H2O [cytosol] + phosphate [extracellular space] → ADP [cytosol] + H+ [cytosol] + 2 phosphate [cytosol]
   Genes: ERR1022280.contigs.RAST.CDS.198 and ERR1022280.contigs.RAST.CDS.199 and ERR1022280.contigs.RAST.CDS.197 and ERR1022280.contigs.RAST.CDS.1262

95. PIt7ir
   3 Sodium [extracellular space] + phosphate [extracellular space] → 3 Sodium [cytosol] + phosphate [cytosol]
   Genes: ERR1022280.contigs.RAST.CDS.1428 or ERR1022280.contigs.RAST.CDS.1430

96. Pantothenate sodium symporter (PNTOt4)
   Sodium [extracellular space] + (R)-Pantothenate [extracellular space] → Sodium [cytosol] + (R)-Pantothenate [cytosol]

97. L-Proline Reversible Transport via Proton Symport (PROt2r)
   H+ [extracellular space] + L-proline [extracellular space] ⇌ H+ [cytosol] + L-proline [cytosol]

98. Putrescine-ABC transport (PTRCabc), EC 3.6.3.31
   ATP [cytosol] + H2O [cytosol] + Putrescine [extracellular space] → ADP [cytosol] + H+ [cytosol] + phosphate [cytosol] + Putrescine [cytosol]
   Genes: (ERR1022280.contigs.RAST.CDS.902 or ERR1022280.contigs.RAST.CDS.1324) and (ERR1022280.contigs.RAST.CDS.1323 or ERR1022280.contigs.RAST.CDS.900) and unknown gene and (ERR1022280.contigs.RAST.CDS.1325 or ERR1022280.contigs.RAST.CDS.901) and (ERR1022280.contigs.RAST.CDS.1322 or ERR1022280.contigs.RAST.CDS.903) and unknown genes

99. Ubiquinone-8 uptake via ABC transporter (Q8abc)
   ATP [cytosol] + H2O [cytosol] + Ubiquinone-8 [extracellular space] → ADP [cytosol] + H+ [cytosol] + phosphate [cytosol] + Ubiquinone-8 [cytosol]

100. riboflavin transport in via proton symport reversible (RIBFLVt2r)
   H+ [extracellular space] + Riboflavin [extracellular space] ⇌ H+ [cytosol] + Riboflavin [cytosol]
   Genes: ERR1022280.contigs.RAST.CDS.946

101. salicin transport via PEP:Pyr PTS (SALCpts)
   Phosphoenolpyruvate [cytosol] + Salicin [extracellular space] → Pyruvate [cytosol] + Salicin 6-phosphate [cytosol]
   Genes: ERR1022280.contigs.RAST.CDS.188 and (ERR1022280.contigs.RAST.CDS.2658 or ERR1022280.contigs.RAST.CDS.2553) and (ERR1022280.contigs.RAST.CDS.2658 or ERR1022280.contigs.RAST.CDS.2553) and (ERR1022280.contigs.RAST.CDS.2658 or ERR1022280.contigs.RAST.CDS.2553) and unknown gene

102. D sorbitol transport via PEPPyr PTS (SBTpts)
   Phosphoenolpyruvate [cytosol] + D-glucitol [extracellular space] → Pyruvate [cytosol] + D-Sorbitol 6-phosphate [cytosol]
   Genes: unknown gene and ERR1022280.contigs.RAST.CDS.188 and unknown genes

103. L-serine reversible transport via proton symport (SERt2r)
   H+ [extracellular space] + L-serine [extracellular space] ⇌ H+ [cytosol] + L-serine [cytosol]

104. Siroheme transport via ABC system (SHEMEabc)
   ATP [cytosol] + H2O [cytosol] + Siroheme [extracellular space] → ADP [cytosol] + H+ [cytosol] + phosphate [cytosol] + Siroheme [cytosol]

105. sulfate transport in via proton symport (SO4t2)
   H+ [extracellular space] + sulfate [extracellular space] ⇌ H+ [cytosol] + sulfate [cytosol]
   Genes: ERR1022280.contigs.RAST.CDS.2510

106. spermidine transport via ABC system (SPMDabc), EC 3.6.3.31
   ATP [cytosol] + H2O [cytosol] + Spermidine [extracellular space] → ADP [cytosol] + H+ [cytosol] + phosphate [cytosol] + Spermidine [cytosol]
   Genes: unknown genes and (ERR1022280.contigs.RAST.CDS.1322 or ERR1022280.contigs.RAST.CDS.903) and (ERR1022280.contigs.RAST.CDS.901 or ERR1022280.contigs.RAST.CDS.1325) and unknown gene and (ERR1022280.contigs.RAST.CDS.902 or ERR1022280.contigs.RAST.CDS.1324) and (ERR1022280.contigs.RAST.CDS.900 or ERR1022280.contigs.RAST.CDS.1323)

107. succinate transport via proton symport (SUCCt2r)
   H+ [extracellular space] + Succinate [extracellular space] ⇌ H+ [cytosol] + Succinate [cytosol]

108. sucrose transport via PEP:Pyr PTS (SUCpts), EC 2.7.1.69
   Phosphoenolpyruvate [cytosol] + Sucrose [extracellular space] → Pyruvate [cytosol] + Sucrose 6-phosphate [cytosol]
   Genes: unknown gene and ERR1022280.contigs.RAST.CDS.188 and (ERR1022280.contigs.RAST.CDS.2328 or ERR1022280.contigs.RAST.CDS.1386 or ERR1022280.contigs.RAST.CDS.2148) and (ERR1022280.contigs.RAST.CDS.2148 or ERR1022280.contigs.RAST.CDS.2328 or ERR1022280.contigs.RAST.CDS.1386)

109. Thymidine Transport in via Proton Symport Reversible (THMDt2r)
   H+ [extracellular space] + Thymidine [extracellular space] ⇌ H+ [cytosol] + Thymidine [cytosol]
   Genes: ERR1022280.contigs.RAST.CDS.2201

110. Thiamine Transport in via Proton Antiport (THMt3)
   H+ [cytosol] + Thiamin [extracellular space] ⇌ H+ [extracellular space] + Thiamin [cytosol]

111. trehalose transport via PEP:Pyr PTS (TREpts), EC 2.7.1.69
   Phosphoenolpyruvate [cytosol] + Trehalose [extracellular space] → Pyruvate [cytosol] + alpha,alpha-Trehalose 6-phosphate [cytosol]
   Genes: unknown gene and ERR1022280.contigs.RAST.CDS.1283 and ERR1022280.contigs.RAST.CDS.1283 and ERR1022280.contigs.RAST.CDS.188

112. L-tryptophan reversible transport via proton symport (TRPt2r)
   H+ [extracellular space] + L-tryptophan [extracellular space] ⇌ H+ [cytosol] + L-tryptophan [cytosol]

113. L-tyrosine reversible transport via proton symport (TYRt2r)
   H+ [extracellular space] + L-tyrosine [extracellular space] ⇌ H+ [cytosol] + L-tyrosine [cytosol]

114. uracil transport in via proton symport (URAt2)
   H+ [extracellular space] + uracil [extracellular space] → H+ [cytosol] + uracil [cytosol]
   Genes: ERR1022280.contigs.RAST.CDS.1211

115. Uridine Transport in via Proton Symport Reversible (URIt2r)
   H+ [extracellular space] + Uridine [extracellular space] ⇌ H+ [cytosol] + Uridine [cytosol]
   Genes: ERR1022280.contigs.RAST.CDS.2201

116. L-valine reversible transport via proton symport (VALt2r)
   H+ [extracellular space] + L-valine [extracellular space] ⇌ H+ [cytosol] + L-valine [cytosol]
   Genes: ERR1022280.contigs.RAST.CDS.2175 or ERR1022280.contigs.RAST.CDS.396 or ERR1022280.contigs.RAST.CDS.3015

117. zinc transport via ABC system (ZNabc), EC 3.6.3.5
   ATP [cytosol] + H2O [cytosol] + Zinc [extracellular space] → ADP [cytosol] + H+ [cytosol] + phosphate [cytosol] + Zinc [cytosol]
   Genes: ERR1022280.contigs.RAST.CDS.1272 and (ERR1022280.contigs.RAST.CDS.1271 or ERR1022280.contigs.RAST.CDS.1269) and (ERR1022280.contigs.RAST.CDS.1270 or ERR1022280.contigs.RAST.CDS.1268)

118. Major Facilitator (Mfs) Tcdb:2.A.18.6.3 (r1144)
   L-glutamate [extracellular space] + Sodium [extracellular space] → L-glutamate [cytosol] + Sodium [cytosol]
   Genes: ERR1022280.contigs.RAST.CDS.2935 or ERR1022280.contigs.RAST.CDS.2940 or ERR1022280.contigs.RAST.CDS.1887

119. Major Facilitator(MFS) TCDB:2.A.1.14.6 (r2137)
   Chloride [extracellular space] ⇌ Chloride [cytosol]
   Genes: ERR1022280.contigs.RAST.CDS.1545 or ERR1022280.contigs.RAST.CDS.1330

120. Copper transport via ABC system (Cuabc), EC 3.6.3.4
   ATP [cytosol] + Cu2+ [extracellular space] + H2O [cytosol] → ADP [cytosol] + Cu2+ [cytosol] + H+ [cytosol] + phosphate [cytosol]
   Genes: ERR1022280.contigs.RAST.CDS.1740 or ERR1022280.contigs.RAST.CDS.2672 or ERR1022280.contigs.RAST.CDS.2689

121. Copper export via ATPase (Cut1), EC 3.6.3, 3.6.3.4
   ATP [cytosol] + Cu2+ [cytosol] + H2O [cytosol] → ADP [cytosol] + Cu2+ [extracellular space] + H+ [cytosol] + phosphate [cytosol]
   Genes: ERR1022280.contigs.RAST.CDS.2689 or ERR1022280.contigs.RAST.CDS.1740 or ERR1022280.contigs.RAST.CDS.2672

122. potassium transport via uniport reversible (facilitated diffusion) (Kt1r)
   potassium [extracellular space] ⇌ potassium [cytosol]

123. potassium proton antiporter irreversible (Kt3)
   H+ [extracellular space] + potassium [cytosol] → H+ [cytosol] + potassium [extracellular space]
   Genes: ERR1022280.contigs.RAST.CDS.2132 or ERR1022280.contigs.RAST.CDS.1280 or ERR1022280.contigs.RAST.CDS.143

124. magnesium transport via ABC system (MG2abc), EC 3.6.3.2
   ATP [cytosol] + H2O [cytosol] + magnesium [extracellular space] → ADP [cytosol] + H+ [cytosol] + magnesium [cytosol] + phosphate [cytosol]

125. magnesium transport in/out via permease (no H+) (MGt5)
   magnesium [cytosol] ⇌ magnesium [extracellular space]
   Genes: ERR1022280.contigs.RAST.CDS.2945